L-valine biosynthesis in Phocaeicola vulgatus ATCC 8482

Class: Amino-acid biosynthesis. Proteins placed by automatic annotation (unreviewed entries).

Sub-pathway: L-valine from pyruvate
Step 1 of 4: acetolactate synthase (EC 2.2.1.6). Genes: BVU_2555 (A6L3E8), BVU_2556 (A6L3E9)
  2 pyruvate + H(+) = (2S)-2-acetolactate + CO2 [RHEA:25249]
Step 4 of 4: branched-chain-amino-acid transaminase (EC 2.6.1.42). Genes: BVU_0269 (A6KX25)
  L-isoleucine + 2-oxoglutarate = (S)-3-methyl-2-oxopentanoate + L-glutamate [RHEA:24801]
  L-leucine + 2-oxoglutarate = 4-methyl-2-oxopentanoate + L-glutamate [RHEA:18321]
  L-valine + 2-oxoglutarate = 3-methyl-2-oxobutanoate + L-glutamate [RHEA:24813]

Not placed at a step:
Other members. Genes: BVU_2558 (A6L3F1)
